Fatty Acid Degradation in Enterobacter quasiroggenkampii
Subsystem of 2497436.3 (emmamglass/ProbioticsAndWomensHealth), a genome-scale metabolic model of Enterobacter quasiroggenkampii. It holds 11 reactions and 21 genes.
The model file names no subsystems; reactions are grouped by the subsystem or pathway that their identifiers have in BiGG, VMH, KEGG or MetaCyc, so a group may be only a fragment of its pathway.
The model names genes by KEGG entries, such as ern:BFV67_10290. These are probably homologs, not this organism's own genes.

- 1-Alcohol + NAD ⇌ RCHO + NADH + H+ in the cytosol. primary_alcohol:NAD+ oxidoreductase (EC 1.1.1.1, 1.1.1.71), encoded by ern:BFV67_10290 or acac:EYQ97_13520 or ern:BFV67_11150 or gfe:Gferi_05060 or reh:H16_B1699 or reh:H16_B0517 or hya:HY04AAS1_1631 or ebg:FAI37_16495 or lni:CWR52_12965 or trb:HB776_05105.
- H2O + NAD + RCHO ⇌ Fatty acid + NADH + 2 H+ in the cytosol. Aldehyde:NAD+ oxidoreductase (EC 1.2.1.3, 1.2.1.5), encoded by ecls:LI67_003815.
- 2 Acetyl-CoA ⇌ CoA + Acetoacetyl-CoA in the cytosol. Acetyl-Coa C-Acyltransferase, Putative / 3-Ketoacyl-Coa Thiolase, Putative (EC 2.3.1.9), encoded by lni:CWR52_02960 or lni:CWR52_16855.
- NAD + (S)-3-Hydroxybutyryl-CoA ⇌ Acetoacetyl-CoA + NADH + H+ in the cytosol. Long-Chain-3-Hydroxyacyl-Coa Dehydrogenase (EC 1.1.1.211, 1.1.1.35), encoded by lni:CWR52_19290 or sei:SPC_4090 or lni:CWR52_13690.
- FAD + Butyryl-CoA ⇌ Crotonyl-CoA + FADH2 in the cytosol. Butanoyl-CoA:oxygen 2-oxidoreductase (EC 1.3.3.6, 1.3.8.1, 1.3.99.-), encoded by ern:BFV67_04140 or rop:ROP_26640.
- Crotonyl-CoA + H2O ⇌ (S)-3-Hydroxybutyryl-CoA in the cytosol. Probable Enoyl-Coa Hydratase/Isomerase (EC 4.2.1.-, 4.2.1.17, 4.2.1.55), encoded by lni:CWR52_19290 or ern:BFV67_09850 or dex:HWD60_13890 or sei:SPC_4090 or lni:CWR52_13690 or pset:THL1_3536.
- (S)-3-Hydroxybutyryl-CoA ⇌ (R)-3-Hydroxybutanoyl-CoA in the cytosol. (S)-3-Hydroxybutanoyl-CoA 3-epimerase (EC 5.1.2.3), encoded by lni:CWR52_19290 or sei:SPC_4090 or lni:CWR52_13690.
- FADH2 + (2E)-Dodecenoyl-CoA → FAD + Lauroyl-CoA in the cytosol. Lauroyl-CoA:(acceptor) 2,3-oxidoreductase (EC 1.3.3.6, 1.3.99.-, 1.3.99.13), encoded by ern:BFV67_04140 or rop:ROP_26640.
- FADH2 + (2E)-Octenoyl-CoA → FAD + Octanoyl-CoA in the cytosol. Octanoyl-CoA:oxygen 2-oxidoreductase (EC 1.3.3.6, 1.3.99.-, 1.3.99.13), encoded by ern:BFV67_04140 or rop:ROP_26640.
- FADH2 + (2E)-Decenoyl-CoA → FAD + Decanoyl-CoA in the cytosol. Decanoyl-CoA:(acceptor) 2,3-oxidoreductase (EC 1.3.3.6, 1.3.99.-, 1.3.99.13), encoded by ern:BFV67_04140 or rop:ROP_26640.
- cis,cis-3,6-Dodecadienoyl-CoA ⇌ trans,cis-Lauro-2,6-dienoyl-CoA in the cytosol. cis,cis-3,6-Dodecadienoyl-CoA delta3-cis-delta2-trans-isomerase (EC 5.3.3.8), encoded by sei:SPC_4090 or lni:CWR52_13690.

Genes: lni:CWR52_19290, sei:SPC_4090, lni:CWR52_13690, ern:BFV67_09850, dex:HWD60_13890, pset:THL1_3536, ern:BFV67_10290, acac:EYQ97_13520, ern:BFV67_11150, gfe:Gferi_05060, reh:H16_B1699, reh:H16_B0517, hya:HY04AAS1_1631, ebg:FAI37_16495, lni:CWR52_12965, trb:HB776_05105, lni:CWR52_02960, lni:CWR52_16855, ern:BFV67_04140, rop:ROP_26640, ecls:LI67_003815